Tetrahydrofolate interconversion in Janibacter alkaliphilus

Class: One-carbon metabolism. Proteins placed by automatic annotation (unreviewed entries).

Member: glycine hydroxymethyltransferase (EC 2.1.2.1). Genes: glyA (BJY28_001891, A0A852X270)
  (6R)-5,10-methylene-5,6,7,8-tetrahydrofolate + glycine + H2O = (6S)-5,6,7,8-tetrahydrofolate + L-serine [RHEA:15481]
Member: methylenetetrahydrofolate reductase (NADH) (EC 1.5.1.54); methylenetetrahydrofolate reductase [NAD(P)H] (EC 1.5.1.20). Genes: BJY28_002351 (A0A852X3E0)
  (6S)-5-methyl-5,6,7,8-tetrahydrofolate + NAD(+) = (6R)-5,10-methylene-5,6,7,8-tetrahydrofolate + NADH + H(+) [RHEA:19821]
Member: methylenetetrahydrofolate dehydrogenase (NADP(+)) (EC 1.5.1.5); methenyltetrahydrofolate cyclohydrolase (EC 3.5.4.9). Genes: folD (BJY28_000190, A0A852XB13)
  (6R)-5,10-methylene-5,6,7,8-tetrahydrofolate + NADP(+) = (6R)-5,10-methenyltetrahydrofolate + NADPH [RHEA:22812]
  (6R)-5,10-methenyltetrahydrofolate + H2O = (6R)-10-formyltetrahydrofolate + H(+) [RHEA:23700]
